mevalonate pathway I

Organism: Oryza nivara
Source: OnivaraCyc enzyme list, placed on PMN pathways by enzyme name (computationally predicted pathway/genome database)

Steps:
1. 2 acetyl-CoA <=> acetoacetyl-CoA + coenzyme A (EC 2.3.1.16, 2.3.1.9; ACETYL-COA-ACETYLTRANSFER-RXN)
   enzyme: acetyl-CoA acetyltransferase, encoded by ONIVA01G00690, ONIVA09G02460
2. acetoacetyl-CoA + H2O + acetyl-CoA => H+ + coenzyme A + (S)-3-hydroxy-3-methylglutaryl-CoA (EC 2.3.3.10; HYDROXYMETHYLGLUTARYL-COA-SYNTHASE-RXN)
   enzyme: hydroxymethyl glutaryl-CoA synthase, encoded by ONIVA09G17840, ONIVA09G11570, ONIVA08G25470
3. 2 H+ + 2 NADPH + (S)-3-hydroxy-3-methylglutaryl-CoA <=> 2 NADP+ + coenzyme A + (R)-mevalonate (EC 1.1.1.34; 1.1.1.34-RXN)
   enzyme: hydroxymethylglutaryl-CoA reductase, encoded by ONIVA09G15560, ONIVA08G22870, ONIVA02G32800
4. (R)-mevalonate + ATP <=> H+ + (R)-5-phosphomevalonate + ADP (EC 2.7.1.36; MEVALONATE-KINASE-RXN)
   enzyme: mevalonate kinase, encoded by ONIVA10G05590, ONIVA08G04150
5. (R)-5-phosphomevalonate + ATP <=> (R)-mevalonate diphosphate + ADP (EC 2.7.4.2; PHOSPHOMEVALONATE-KINASE-RXN)
   enzyme: phosphomevalonate kinase, encoded by ONIVA03G31300, ONIVA03G11450
6. (R)-mevalonate diphosphate + ATP => phosphate + CO2 + 3-methylbut-3-en-1-yl diphosphate + ADP (EC 4.1.1.33; DIPHOSPHOMEVALONTE-DECARBOXYLASE-RXN)
   enzyme: diphosphomevalonate decarboxylase, encoded by ONIVA02G00630
7. 3-methylbut-3-en-1-yl diphosphate <=> prenyl diphosphate (EC 5.3.3.2; IPPISOM-RXN)
   enzyme: isopentenyl-diphosphate Delta-isomerase, encoded by ONIVA05G17130, ONIVA07G16110, ONIVA02G37720

Genes (16): ONIVA01G00690, ONIVA09G02460, ONIVA09G17840, ONIVA09G11570, ONIVA08G25470, ONIVA09G15560, ONIVA08G22870, ONIVA02G32800, ONIVA10G05590, ONIVA08G04150, ONIVA03G31300, ONIVA03G11450, ONIVA02G00630, ONIVA05G17130, ONIVA07G16110, ONIVA02G37720

Identifier: PWY-922
Synonyms: isoprenoid pathway; MVA pathway; isopentenyl diphosphate biosynthesis; dimethylallyl diphosphate biosynthesis
Pathway class: Mevalonate Pathways
Part of: superpathway of geranylgeranyldiphosphate biosynthesis I (via mevalonate)
Linked pathways: 3-methylbut-3-en-1-yl diphosphate -> geranyl diphosphate biosynthesis; acetyl-CoA -> pyruvate decarboxylation to acetyl CoA; prenyl diphosphate -> trans, trans-farnesyl diphosphate biosynthesis; (2E,6E)-farnesyl diphosphate -> superpathway of ergosterol biosynthesis I
Evidence in the reference record: computational

Summary (from the reference record of this pathway):
General Information: The biosynthesis of 3-methylbut-3-en-1-yl diphosphate (IPP) occurs via two distinct routes: the mevalonate pathway I (MVA pathway, this pathway) and the methylerythritol phosphate pathway I (MEP pathway). In the former, IPP is synthesized from the condensation of three acetyl-CoA molecules; General background: The biosynthesis of isopentenyl pyrophosphate (IPP) occurs via two distinct routes: the mevalonate pathway (MVA pathway, this pathway) and the methylerythritol phosphate pathway I (MEP pathway) [PMID 10584331]. In the former, IPP is synthesized from the condensation of three acetyl-CoA molecules; in contrast the MEP pathway occurs via the condensation of pyruvate and D-glyceraldehyde 3-phosphate. For many years, the MVA pathway was considered to be the sole source of IPP in all living organisms, however, several inconsistencies led to the discovery of the MEP pathway in bacteria and plants. In the latter the MVA pathway is located in the cytosol whilst the MEP pathway is found in plastids [PMID 12735695]. In eukaryotic cells, the mevalonate pathway leads to phytosterol biosynthesis (plants), superpathway of ergosterol biosynthesis I and dolichols via the formation of farnesyl diphosphate (FPP). IPP from this pathway is also used to synthesize cytosolic geranylgeranyl diphosphate (GGPP) which is used (along with FPP) for the prenylation of proteins. In plants, the mevalonate pathway is also a source of isoprene units for the biosynthesis of a variety of terpenoids (cytokinins, brassinosteroids, sesquiterpenes, polyprenoids). However, the MVA pathway appears not to function independently from the MEP pathway but rather interacts through metabolic cross-talk [PMID 12736259]. About the pathway: This pathway described as mevalonat pathway displays the enzymatic steps that lead to mevalonate and the further conversion towards dimethylallyl pyrophosphate (DMPP) one of the crucial intermediates that give rise to several terpenoid and plant hormone pathways. Most of the enzymes characterized in Arabidopsis thaliana from this pathway have been demonstrated to be fully functional, largely through functional complementation of bacterial and yeast mutant strains. The first enzyme of the pathway, i.e. acetoacetyl (AcAc)-CoA thiolase (AACT; EC 2.3.1.9) that catalyzes the condensation of two acetyl-CoA to form acetoacetyl-CoA has not yet been identified in Arabidopsis. The following enzyme hydroxymethylglutaryl-CoA synthase (HMGS) catalyzes the formation of the thermodynamically favourable aldol condensation of one molecule of AcAc-CoA with acetyl-CoA to form one molecule of S-HMG-CoA [PMID 8566777]. The proposal that the conversion from acetyl-CoA to hydroxymethylglutaryl-CoA comprising two enzymatic steps is carried out by a single enzyme [PMID 1685759] [PMID 8123686] was not confirmed as the yeast mutant deficient in acetoacetyl-CoA thiolase could not be functionally complemented. The isolation and characterization of hydroxymethylglutaryl-CoA synthase from Brassica juncea indicates that those conversions are conducted by two independent proteins [PMID 15233626]. The last enzymatic step to form mevalonate is accomplished by hydroxymethylglutaryl-CoA (HMG-CoA) reductase, which are encoded in Arabidopsis by two genes HMG1 and HMG2 from which HMG1 forms two isoforms, HMGR1S and HMGR1L [PMID 10333388]. The enzyme is located within the Endoplasmatic Reticulum (ER) but has also been found within new and so far unidentified vesicular structures in the cytoplasm and within the vacuole of differentiated cotyledon cells [PMID 15618432]. The remaining steps towards DMPP comprise two phosphorylation steps to convert mevalonate to mevalonate-5-diphosphate [PMID 7958957] [PMID 10794536]. Following the ATP-dependent decarboxylation of mevalonate-5-diphosphate to generate isopentenyl-pyrophosphate (IPP) [PMID 10344201] the final enzyme of the pathway, isopentenyl-diphosphate delta-isomerase encoded by two genes (IPP1, IPP2) forms dimethylallyl pyrophosphate (DMPP) [PMID 9484444].
